Oxidative phosphorylation in Setaria viridis

Class: Energy metabolism. Proteins placed by automatic annotation (unreviewed entries).

Member: cytochrome-c oxidase (EC 7.1.1.9). Genes: SEVIR_5G138300v2 (A0A4U6UDE3), SEVIR_1G145588v2 (A0A4U6W8B8), SEVIR_1G145504v2 (A0A4U6WD12)
  4 Fe(II)-[cytochrome c] + O2 + 8 H(+)(in) = 4 Fe(III)-[cytochrome c] + 2 H2O + 4 H(+)(out) [RHEA:11436]
